A KEGG organism pathway
Organism: Dyadobacter pollutisoli (Prokaryotes > Bacteria > Bacteroidota > Dyadobacter)
Genes are placed on KEGG's reference pathway by orthology. The organism may not use every step.

Reactions:
* Ubiquinone + NADH + H+ => Ubiquinol + NAD+. Ubiquinone + NADH + H+ + 4 H+ <=> Ubiquinol + NAD+ + 4 H+ (R11945, EC 7.1.1.2). Catalysed by NADH-quinone oxidoreductase subunit A: ndhC (ON006_12970), ndhC (ON006_16545), ON006_26690; NADH-quinone oxidoreductase subunit B: nuoB (ON006_12965), nuoB (ON006_16575), ON006_26685; NADH-quinone oxidoreductase subunit C: ON006_16580.

Compounds on the reference map, across all species:
H2O; ATP; NAD+; NADH; Oxygen; ADP; Orthophosphate; Diphosphate; Succinate; H+; Fumarate; Triphosphate

This pathway is Oxidative phosphorylation - Dyadobacter pollutisoli.
KEGG pathway dpf00190
Class: Metabolism > Energy metabolism

Modules complete in this genome:
* NADH:quinone oxidoreductase, prokaryotes (M00144)
* Cytochrome c oxidase, prokaryotes (M00155)
* F-type ATPase, prokaryotes and chloroplasts (M00157)
